Porphyrin metabolism - Pelobacter propionicus
KEGG pathway ppd00860
Organism: Pelobacter propionicus (Prokaryotes > Bacteria > Thermodesulfobacteriota > Pelobacter)
The steps and any description are KEGG's general ones. This genome's genes are matched to them by orthology.
Class: Metabolism > Metabolism of cofactors and vitamins

Porphyrins are a group of chemical compounds with the backbone ring structure consisting of four linked pyrrole units. Metal complexes of porphyrins, as well as those of corrinoids with the one-carbon shorter ring structure, play important biological roles. They include iron-containing heme, magnesium-containing chlorophyll, nickel-containing coenzyme F430 and cobalt-containing cobamide (such as vitamin B12 coenzyme) as shown in this map.

## Siroheme biosynthesis, glutamyl-tRNA => siroheme (module M00846, complete in this genome)
Step 1: L-Glutamyl-tRNA(Glu) => (S)-4-Amino-5-oxopentanoate. L-Glutamyl-tRNA(Glu) + NADPH + H+ <=> (S)-4-Amino-5-oxopentanoate + tRNA(Glu) + NADP+ (R04109, EC 1.2.1.70). Catalysed by glutamyl-tRNA reductase: Ppro_3377.
Step 2: (S)-4-Amino-5-oxopentanoate => 5-Aminolevulinate. 5-Aminolevulinate <=> (S)-4-Amino-5-oxopentanoate (R02272, EC 5.4.3.8). Catalysed by glutamate-1-semialdehyde 2,1-aminomutase: Ppro_2666.
Step 3: 5-Aminolevulinate => Porphobilinogen. 2 5-Aminolevulinate <=> Porphobilinogen + 2 H2O (R00036, EC 4.2.1.24). Catalysed by porphobilinogen synthase: Ppro_0442.
Step 4: Porphobilinogen => Hydroxymethylbilane. 4 Porphobilinogen + H2O <=> Hydroxymethylbilane + 4 Ammonia (R00084, EC 2.5.1.61). Catalysed by hydroxymethylbilane synthase: Ppro_3375.
Step 5: Hydroxymethylbilane => Uroporphyrinogen III. Hydroxymethylbilane <=> Uroporphyrinogen III + H2O (R03165, EC 4.2.1.75). Catalysed by uroporphyrinogen III methyltransferase / synthase: Ppro_3374.
Step 6: Uroporphyrinogen III => Precorrin 2. 2 S-Adenosyl-L-methionine + Uroporphyrinogen III <=> 2 S-Adenosyl-L-homocysteine + Precorrin 2 (R03194, EC 2.1.1.107). Catalysed by uroporphyrinogen III methyltransferase / synthase: Ppro_3374.
Step 7: Precorrin 2 => Sirohydrochlorin. Precorrin 2 + NAD+ <=> Sirohydrochlorin + NADH + H+ (R03947, EC 1.3.1.76). Catalysed by precorrin-2 dehydrogenase: Ppro_3379.
Step 8: Sirohydrochlorin => Siroheme. Siroheme + 2 H+ <=> Fe2+ + Sirohydrochlorin (R02864, EC 4.99.1.4). Catalysed by sirohydrochlorin ferrochelatase: Ppro_1299, Ppro_1268.

## Cobalamin biosynthesis, anaerobic, uroporphyrinogen III => sirohydrochlorin => cobyrinate a,c-diamide (module M00924, partly present)
Step 1: Uroporphyrinogen III => Precorrin 2. Reaction R03194 (Ppro_3374), as in step 6 of module M00846.
Step 2: Precorrin 2 => Sirohydrochlorin. Reaction R03947 (Ppro_3379), as in step 7 of module M00846.
Step 3: Sirohydrochlorin => Cobalt-sirohydrochlorin. Reaction R05807. No gene is listed for this step.
Step 4: Cobalt-sirohydrochlorin => Cobalt-factor III. Cobalt-sirohydrochlorin + S-Adenosyl-L-methionine <=> Cobalt-factor III + S-Adenosyl-L-homocysteine (R05808, EC 2.1.1.151). Catalysed by precorrin-2/cobalt-factor-2 C20-methyltransferase: Ppro_3502.
Step 5: Cobalt-factor III => Cobalt-precorrin 4. Reaction R11580. No gene is listed for this step.
Step 6: Cobalt-precorrin 4 => Cobalt-precorrin 5A. Cobalt-precorrin 4 + S-Adenosyl-L-methionine <=> Cobalt-precorrin 5A + S-Adenosyl-L-homocysteine (R05810, EC 2.1.1.271). Catalysed by precorrin-4/cobalt-precorrin-4 C11-methyltransferase: Ppro_3231, Ppro_1250.
Step 7: Cobalt-precorrin 5A => Cobalt-precorrin 5B. Cobalt-precorrin 5A + H2O <=> Cobalt-precorrin 5B + Acetaldehyde (R07772, EC 3.7.1.12). Catalysed by cobalt-precorrin 5A hydrolase: Ppro_3230.
Step 8: Cobalt-precorrin 5B => Cobalt-precorrin 6. Cobalt-precorrin 5B + S-Adenosyl-L-methionine <=> Cobalt-precorrin 6 + S-Adenosyl-L-homocysteine (R07773, EC 2.1.1.195). Catalysed by cobalt-precorrin-5B (C1)-methyltransferase: Ppro_1297.
Step 9: Cobalt-precorrin 6 => Cobalt-dihydro-precorrin 6. Reaction R05812. No gene is listed for this step.
Step 10: Cobalt-dihydro-precorrin 6 => Cobalt-precorrin 7. Cobalt-dihydro-precorrin 6 + S-Adenosyl-L-methionine <=> Cobalt-precorrin 7 + S-Adenosyl-L-homocysteine + CO2 (R07774, EC 2.1.1.196). Catalysed by precorrin-6B C5,15-methyltransferase / cobalt-precorrin-6B C5,C15-methyltransferase: Ppro_3503.
Step 11: Cobalt-precorrin 7 => Cobalt-precorrin 8. Cobalt-precorrin 7 + S-Adenosyl-L-methionine <=> Cobalt-precorrin 8 + S-Adenosyl-L-homocysteine (R07775, EC 2.1.1.289). Catalysed by precorrin-6B C5,15-methyltransferase / cobalt-precorrin-6B C5,C15-methyltransferase: Ppro_3503.
Step 12: Cobalt-precorrin 8 <=> Cobyrinate (R05814, EC 5.4.99.60). Catalysed by precorrin-8X/cobalt-precorrin-8 methylmutase: Ppro_1269, Ppro_1298.
Step 13: Cobyrinate => Cob(II)yrinate a,c diamide. Cobyrinate + 2 L-Glutamine + 2 ATP + 2 H2O <=> Cob(II)yrinate a,c diamide + 2 L-Glutamate + 2 ADP + 2 Orthophosphate (R05815, EC 6.3.5.11). Catalysed by cobyrinic acid a,c-diamide synthase: Ppro_2890.

## Heme biosynthesis, plants and bacteria, glutamate => heme (module M00121, partly present)
Step 1: L-Glutamate => L-Glutamyl-tRNA(Glu). tRNA(Glu) + L-Glutamate + ATP <=> L-Glutamyl-tRNA(Glu) + Diphosphate + AMP (R05578, EC 6.1.1.17). Catalysed by glutamyl-tRNA synthetase: Ppro_3484.
Step 2: L-Glutamyl-tRNA(Glu) => (S)-4-Amino-5-oxopentanoate. Reaction R04109 (Ppro_3377), as in step 1 of module M00846.
Step 3: (S)-4-Amino-5-oxopentanoate => 5-Aminolevulinate. Reaction R02272 (Ppro_2666), as in step 2 of module M00846.
Step 4: 5-Aminolevulinate => Porphobilinogen. Reaction R00036 (Ppro_0442), as in step 3 of module M00846.
Step 5: Porphobilinogen => Hydroxymethylbilane. Reaction R00084 (Ppro_3375), as in step 4 of module M00846.
Step 6: Hydroxymethylbilane => Uroporphyrinogen III. Reaction R03165 (Ppro_3374), as in step 5 of module M00846.
Step 7: Uroporphyrinogen III => Coproporphyrinogen III. Uroporphyrinogen III <=> Coproporphyrinogen III + 4 CO2 (R03197, EC 4.1.1.37). Catalysed by uroporphyrinogen decarboxylase: Ppro_0619.
Step 8: Coproporphyrinogen III => Protoporphyrinogen IX. Reaction R03220 or R06895. No gene is listed for this step.
Step 9: Protoporphyrinogen IX => Protoporphyrin. Protoporphyrinogen IX + 3 Oxygen <=> Protoporphyrin + 3 Hydrogen peroxide (R03222, EC 1.3.3.4). Catalysed by protoporphyrinogen/coproporphyrinogen III oxidase: Ppro_0014.
Step 10: Protoporphyrin => Heme. Protoporphyrin + Fe2+ <=> Heme + 2 H+ (R00310, EC 4.98.1.1). Catalysed by protoporphyrin/coproporphyrin ferrochelatase: Ppro_2715.

## Cobalamin biosynthesis, cobyrinate a,c-diamide => cobalamin (module M00122, partly present)
Step 1: Cob(II)yrinate a,c diamide => Adenosyl cobyrinate a,c diamide. 2 ATP + 2 Cob(II)yrinate a,c diamide + [Reduced NADPH---hemoprotein reductase] <=> 2 Triphosphate + 2 Adenosyl cobyrinate a,c diamide + [Oxidized NADPH---hemoprotein reductase] (R12184, EC 2.5.1.17). Catalysed by cob(I)alamin adenosyltransferase: Ppro_0387, Ppro_1617.
Step 2: Adenosyl cobyrinate a,c diamide => Adenosyl cobyrinate hexaamide. Adenosyl cobyrinate a,c diamide + 4 L-Glutamine + 4 ATP + 4 H2O <=> Adenosyl cobyrinate hexaamide + 4 L-Glutamate + 4 Orthophosphate + 4 ADP (R05225, EC 6.3.5.10). Catalysed by adenosylcobyric acid synthase: Ppro_0871.
Step 3: Adenosyl cobyrinate hexaamide => Adenosyl cobinamide. ATP + Adenosyl cobyrinate hexaamide + (R)-1-Aminopropan-2-ol <=> ADP + Orthophosphate + Adenosyl cobinamide (R07302, EC 6.3.1.10). Catalysed by adenosylcobinamide-phosphate synthase: Ppro_0870.
Step 4: Adenosyl cobinamide => Adenosyl cobinamide phosphate. Adenosyl cobinamide + ATP <=> Adenosyl cobinamide phosphate + ADP (R05221, EC 2.7.1.156). Catalysed by adenosylcobinamide kinase / adenosylcobinamide-phosphate guanylyltransferase: Ppro_2805. Alternatively: Adenosyl cobinamide + GTP <=> Adenosyl cobinamide phosphate + GDP (R06558, EC 2.7.1.156). Catalysed by adenosylcobinamide kinase / adenosylcobinamide-phosphate guanylyltransferase: Ppro_2805.
Alternative to steps 3-4: Adenosyl cobyrinate hexaamide => Adenosyl cobinamide phosphate. Adenosyl cobyrinate hexaamide + D-1-Aminopropan-2-ol O-phosphate + ATP <=> Adenosyl cobinamide phosphate + ADP + Orthophosphate (R06529, EC 6.3.1.10). Catalysed by adenosylcobinamide-phosphate synthase: Ppro_0870.
Step 5: Adenosyl cobinamide phosphate => Adenosine-GDP-cobinamide. Adenosyl cobinamide phosphate + GTP <=> Adenosine-GDP-cobinamide + Diphosphate (R05222, EC 2.7.7.62). Catalysed by adenosylcobinamide kinase / adenosylcobinamide-phosphate guanylyltransferase: Ppro_2805.
Step 6: New starting compound: Dimethylbenzimidazole => N1-(5-Phospho-alpha-D-ribosyl)-5,6-dimethylbenzimidazole. Nicotinate D-ribonucleotide + Dimethylbenzimidazole <=> Nicotinate + N1-(5-Phospho-alpha-D-ribosyl)-5,6-dimethylbenzimidazole + H+ (R04148, EC 2.4.2.21). Catalysed by nicotinate-nucleotide--dimethylbenzimidazole phosphoribosyltransferase: Ppro_2806.
Step 7: N1-(5-Phospho-alpha-D-ribosyl)-5,6-dimethylbenzimidazole => alpha-Ribazole. Reaction R04594. No gene is listed for this step.
Step 8: Adenosine-GDP-cobinamide + alpha-Ribazole => Cobamide coenzyme. Cobamide coenzyme + GMP <=> Adenosine-GDP-cobinamide + alpha-Ribazole (R05223, EC 2.7.8.26). Catalysed by adenosylcobinamide-GDP ribazoletransferase: Ppro_2807.

## Heme biosynthesis, bacteria, glutamyl-tRNA => coproporphyrin III => heme (module M00926, partly present)
Step 1: L-Glutamyl-tRNA(Glu) => (S)-4-Amino-5-oxopentanoate. Reaction R04109 (Ppro_3377), as in step 1 of module M00846.
Step 2: (S)-4-Amino-5-oxopentanoate => 5-Aminolevulinate. Reaction R02272 (Ppro_2666), as in step 2 of module M00846.
Step 3: 5-Aminolevulinate => Porphobilinogen. Reaction R00036 (Ppro_0442), as in step 3 of module M00846.
Step 4: Porphobilinogen => Hydroxymethylbilane. Reaction R00084 (Ppro_3375), as in step 4 of module M00846.
Step 5: Hydroxymethylbilane => Uroporphyrinogen III. Reaction R03165 (Ppro_3374), as in step 5 of module M00846.
Step 6: Uroporphyrinogen III => Coproporphyrinogen III. Reaction R03197 (Ppro_0619), as in step 7 of module M00121.
Step 7: Coproporphyrinogen III => Coproporphyrin III. Coproporphyrinogen III + 3 Oxygen <=> Coproporphyrin III + 3 Hydrogen peroxide (R04178, EC 1.3.3.15). Catalysed by protoporphyrinogen/coproporphyrinogen III oxidase: Ppro_0014.
Step 8: Coproporphyrin III => Fe-coproporphyrin III. Fe-coproporphyrin III + 2 H+ <=> Coproporphyrin III + Fe2+ (R11329, EC 4.99.1.9). Catalysed by protoporphyrin/coproporphyrin ferrochelatase: Ppro_2715.
Step 9: Fe-coproporphyrin III => Heme. Reaction R11522. No gene is listed for this step.

## Cobalamin biosynthesis, aerobic, uroporphyrinogen III => precorrin 2 => cobyrinate a,c-diamide (module M00925, partly present)
Step 1: Uroporphyrinogen III => Precorrin 2. Reaction R03194 (Ppro_3374), as in step 6 of module M00846.
Step 2: Precorrin 2 => Precorrin 3A. S-Adenosyl-L-methionine + Precorrin 2 <=> S-Adenosyl-L-homocysteine + Precorrin 3A + H+ (R03948, EC 2.1.1.130). Catalysed by precorrin-2/cobalt-factor-2 C20-methyltransferase: Ppro_3502.
Step 3: Precorrin 3A => Precorrin 3B. Reaction R05217. No gene is listed for this step.
Step 4: Precorrin 3B => Precorrin 4. Reaction R05180. No gene is listed for this step.
Step 5: Precorrin 4 => Precorrin 5. S-Adenosyl-L-methionine + Precorrin 4 <=> S-Adenosyl-L-homocysteine + Precorrin 5 (R05181, EC 2.1.1.133). Catalysed by precorrin-4/cobalt-precorrin-4 C11-methyltransferase: Ppro_3231, Ppro_1250.
Step 6: Precorrin 5 => Precorrin 6X. Reaction R05219. No gene is listed for this step.
Step 7: Precorrin 6X => Precorrin 6Y. Reaction R05150. No gene is listed for this step.
Step 8: Precorrin 6Y => Precorrin 8X. 2 S-Adenosyl-L-methionine + Precorrin 6Y <=> 2 S-Adenosyl-L-homocysteine + Precorrin 8X + CO2 (R05149, EC 2.1.1.132). Catalysed by precorrin-6B C5,15-methyltransferase / cobalt-precorrin-6B C5,C15-methyltransferase: Ppro_3503.
Step 9: Precorrin 8X <=> Hydrogenobyrinate (R05177, EC 5.4.99.61). Catalysed by precorrin-8X/cobalt-precorrin-8 methylmutase: Ppro_1269, Ppro_1298.
Step 10: Hydrogenobyrinate => Hydrogenobyrinate a,c diamide. Hydrogenobyrinate + 2 L-Glutamine + 2 ATP + 2 H2O <=> Hydrogenobyrinate a,c diamide + 2 Orthophosphate + 2 L-Glutamate + 2 ADP (R05224, EC 6.3.5.9). Catalysed by cobyrinic acid a,c-diamide synthase: Ppro_2890.
Step 11: Hydrogenobyrinate a,c diamide => Cob(II)yrinate a,c diamide. Hydrogenobyrinate a,c diamide + Cobalt ion + ATP + H2O <=> Cob(II)yrinate a,c diamide + Orthophosphate + ADP + H+ (R05227, EC 6.6.1.2). Catalysed by cobaltochelatase CobN: Ppro_2082, Ppro_1259, Ppro_1232; cobaltochelatase CobS: Ppro_0207, Ppro_3729, Ppro_1887; cobaltochelatase CobT: Ppro_0210.

## Further reactions
Fe-coproporphyrin III => Heme. Fe-coproporphyrin III + 2 S-Adenosyl-L-methionine <=> Heme + 2 CO2 + 2 5'-Deoxyadenosine + 2 L-Methionine (R12002, EC 1.3.98.6). Catalysed by AdoMet-dependent heme synthase: Ppro_2942.
Cob(I)yrinate a,c diamide => Adenosyl cobyrinate a,c diamide. Cob(I)yrinate a,c diamide + ATP <=> Adenosyl cobyrinate a,c diamide + Triphosphate (R05220, EC 2.5.1.17). Catalysed by cob(I)alamin adenosyltransferase: Ppro_0387, Ppro_1617.
Uroporphyrinogen I => Coproporphyrinogen I. Uroporphyrinogen I <=> Coproporphyrinogen I + 4 CO2 (R04972, EC 4.1.1.37). Catalysed by uroporphyrinogen decarboxylase: Ppro_0619.
Protoporphyrin => Magnesium protoporphyrin. ATP + Protoporphyrin + Magnesium cation + H2O <=> ADP + Orthophosphate + Magnesium protoporphyrin + 2 H+ (R03877, EC 6.6.1.1). Catalysed by magnesium chelatase subunit D: Ppro_2084, Ppro_1261; magnesium chelatase subunit I: Ppro_1262, Ppro_2083.
Cob(I)alamin => Cobamide coenzyme. ATP + Cob(I)alamin <=> Triphosphate + Cobamide coenzyme (R01492, EC 2.5.1.17). Catalysed by cob(I)alamin adenosyltransferase: Ppro_0387, Ppro_1617.
L-Threonine O-3-phosphate => D-1-Aminopropan-2-ol O-phosphate. L-Threonine O-3-phosphate <=> D-1-Aminopropan-2-ol O-phosphate + CO2 (R06530, EC 4.1.1.81). Catalysed by threonine-phosphate decarboxylase: Ppro_0869.
Cobinamide => Adenosyl cobinamide. ATP + Cobinamide <=> Triphosphate + Adenosyl cobinamide (R07268, EC 2.5.1.17). Catalysed by cob(I)alamin adenosyltransferase: Ppro_0387, Ppro_1617.
Aminoimidazole ribotide => 5-Hydroxybenzimidazole. Aminoimidazole ribotide + S-Adenosyl-L-methionine + Reduced acceptor <=> 5-Hydroxybenzimidazole + 5'-Deoxyadenosine + L-Methionine + Formate + Ammonia + Orthophosphate + Acceptor (R11919, EC 4.1.99.23). Catalysed by 5-hydroxybenzimidazole synthase: Ppro_2809.

## Modules complete in this genome
Siroheme biosynthesis, glutamyl-tRNA => siroheme (M00846)
